One subsystem of EMBL GEMs Aquimonas voraii DSM 16957, a genome-scale metabolic model of Aquimonas voraii DSM 16957: 36 reactions and 24 genes.
The model file names no subsystems; reactions are grouped by the subsystem or pathway that their identifiers have in BiGG, VMH, KEGG or MetaCyc, so a group may be only a fragment of its pathway.

- N2-Acetyl-L-ornithine + H2O -> Acetate + Ornithine in the cytosol. Acetylornithine deacetylase (EC 3.5.1.16), encoded by WP_091243601.1.
- Carbamoyl phosphate + Ornithine <-> L-Citrulline + H+ + Phosphate in the cytosol. Ornithine carbamoyltransferase (EC 2.1.3.3), encoded by WP_091243625.1.
- L-Aspartate + ATP + L-Citrulline -> AMP + N(omega)-(L-Arginino)succinate + H+ + Diphosphate in the cytosol. Argininosuccinate synthase (EC 6.3.4.5), encoded by WP_091243598.1.
- N(omega)-(L-Arginino)succinate <-> L-Arginine + Fumarate in the cytosol. Argininosuccinate lyase (EC 4.3.2.1), encoded by WP_091243610.1.
- L-Arginine + H+ -> Agmatine + CO2 in the cytosol. Arginine decarboxylase (EC 4.1.1.19), encoded by WP_091242208.1.
- L-Arginine + Succinyl-CoA -> Coenzyme A + H+ + N2-Succinyl-L-arginine in the cytosol. Arginine succinyltransferase (EC 2.3.1.109), no gene assigned.
- 2 H+ + 2 H2O + N2-Succinyl-L-arginine -> CO2 + 2 Ammonium + N2-Succinyl-L-ornithine in the cytosol. Succinylarginine dihydrolase (EC 3.5.3.23), encoded by WP_091245769.1.
- 2-Oxoglutarate + N2-Succinyl-L-ornithine -> L-Glutamate + N2-Succinyl-L-glutamate 5-semialdehyde in the cytosol. Succinylornithine transaminase (EC 2.6.1.81), encoded by WP_091245769.1.
- Acetyl-CoA + L-Glutamate -> N-Acetyl-L-glutamate + Coenzyme A + H+ in the cytosol. N-acetylglutamate synthase (EC 2.3.1.1), no gene assigned.
- N-Acetyl-L-glutamate + ATP -> N-Acetyl-L-glutamyl 5-phosphate + ADP in the cytosol. Acetylglutamate kinase (EC 2.7.2.8), no gene assigned.
- N-Acetyl-L-glutamate 5-semialdehyde + Nicotinamide adenine dinucleotide phosphate + Phosphate <-> N-Acetyl-L-glutamyl 5-phosphate + H+ + Nicotinamide adenine dinucleotide phosphate - reduced in the cytosol. N-acetyl-g-glutamyl-phosphate reductase (EC 1.2.1.38), no gene assigned.
- N2-Acetyl-L-ornithine + 2-Oxoglutarate <-> N-Acetyl-L-glutamate 5-semialdehyde + L-Glutamate in the cytosol. Acetylornithine transaminase (EC 2.6.1.11), encoded by WP_091245769.1.
- N-Acetyl-L-glutamate 5-semialdehyde + H2O -> Acetate + L-Glutamate 5-semialdehyde in the cytosol. N-acetylornithine deacetylase, encoded by WP_091243601.1.
- L-Glutamate 5-semialdehyde -> 1-Pyrroline-5-carboxylate + H+ + H2O in the cytosol. L-glutamate 5-semialdehyde dehydratase (spontaneous), spontaneous (no gene).
- 1-Pyrroline-5-carboxylate + 2 H2O + Nicotinamide adenine dinucleotide -> L-Glutamate + H+ + Nicotinamide adenine dinucleotide - reduced in the cytosol. 1-pyrroline-5-carboxylate dehydrogenase (EC 1.5.1.12), encoded by WP_091241469.1.
- ATP + L-Glutamate -> ADP + L-Glutamate 5-phosphate in the cytosol. Glutamate 5-kinase (EC 2.7.2.11), encoded by WP_091237973.1.
- L-Glutamate 5-phosphate + H+ + Nicotinamide adenine dinucleotide phosphate - reduced -> L-Glutamate 5-semialdehyde + Nicotinamide adenine dinucleotide phosphate + Phosphate in the cytosol. Glutamate-5-semialdehyde dehydrogenase (EC 1.2.1.41), encoded by WP_091237974.1.
- L-Glutamate + 2-keto-4-methylthiobutyrate -> 2-Oxoglutarate + L-Methionine in the cytosol. 2-keto-4-methylthiobutyrate transamination (EC 2.6.1.5, 2.6.1.57), no gene assigned.
- 4-Aminobutanoate + 2-Oxoglutarate -> L-Glutamate + Succinic semialdehyde in the cytosol. 4-aminobutyrate transaminase (EC 2.6.1.19), encoded by WP_091245776.1.
- H2O + Nicotinamide adenine dinucleotide + Succinic semialdehyde -> 2 H+ + Nicotinamide adenine dinucleotide - reduced + Succinate in the cytosol. Succinate-semialdehyde dehydrogenase (NAD) (EC 1.2.1.24), encoded by WP_091239453.1.
- H2O + Nicotinamide adenine dinucleotide phosphate + Succinic semialdehyde -> 2 H+ + Nicotinamide adenine dinucleotide phosphate - reduced + Succinate in the cytosol. Succinate-semialdehyde dehydrogenase (NADP) (EC 1.2.1.79), encoded by WP_091239453.1.
- 2-Oxoglutarate + Putrescine -> 4-Aminobutanal + L-Glutamate in the cytosol. Putrescine Transaminase (EC 2.6.1.82), no gene assigned.
- 1-Pyrroline-5-carboxylate + 2 H+ + Nicotinamide adenine dinucleotide phosphate - reduced -> Nicotinamide adenine dinucleotide phosphate + L-Proline in the cytosol. Pyrroline-5-carboxylate reductase (EC 1.5.1.2), encoded by WP_091244308.1.
- Flavin adenine dinucleotide oxidized + L-Proline -> 1-Pyrroline-5-carboxylate + Flavin adenine dinucleotide reduced + H+ in the cytosol. Proline dehydrogenase (EC 1.5.99.8), encoded by WP_091241469.1.
- H2O + Nicotinamide adenine dinucleotide + N2-Succinyl-L-glutamate 5-semialdehyde -> 2 H+ + Nicotinamide adenine dinucleotide - reduced + N2-Succinyl-L-glutamate in the cytosol. Succinylglutamic semialdehyde dehydrogenase (EC 1.2.1.71), no gene assigned.
- H2O + N2-Succinyl-L-glutamate -> L-Glutamate + Succinate in the cytosol. Succinylglutamate desuccinylase (EC 3.5.1.96), no gene assigned.
- Ornithine -> Ammonium + L-Proline in the cytosol. Ornithine cyclodeaminase (EC 4.3.1.12), encoded by WP_091238796.1.
- S-Adenosyl-L-methionine + H+ -> S-Adenosylmethioninamine + CO2 in the cytosol. Adenosylmethionine decarboxylase (EC 4.1.1.50), encoded by WP_091243655.1.
- S-Adenosylmethioninamine + Putrescine -> 5-Methylthioadenosine + H+ + Spermidine in the cytosol. Spermidine synthase (EC 2.5.1.16), encoded by WP_091242206.1 or WP_091242394.1.
- 5-Methylthioadenosine + Phosphate -> Adenine + 5-Methylthio-5-deoxy-D-ribose 1-phosphate in the cytosol. 5  methylthioadenosine phosphorylase (EC 2.4.2.28), encoded by WP_091240240.1.
- 5-Methylthio-5-deoxy-D-ribose 1-phosphate <-> 5-Methylthio-5-deoxy-D-ribulose 1-phosphate in the cytosol. 5-methylthioribose-1-phosphate isomerase (EC 5.3.1.23), encoded by WP_091240704.1.
- 5-Methylthio-5-deoxy-D-ribulose 1-phosphate -> H2O + 2,3-diketo-5-methylthio-1-phosphopentane in the cytosol. 5-Methylthio-5-deoxy-D-ribulose 1-phosphate dehydratase (EC 4.2.1.109), encoded by WP_091238072.1.
- H2O + O2 + 2,3-diketo-5-methylthio-1-phosphopentane -> Formate + 2 H+ + Phosphate + 2-keto-4-methylthiobutyrate in the cytosol. 2,3-diketo-5-methylthio-1-phosphopentane degradation reaction, no gene assigned.
- H2O + L-Prolinylglycine -> Glycine + L-Proline in the cytosol. Aminopeptidase (pro-gly), encoded by WP_091240108.1 or WP_091244789.1 or WP_091246150.1.
- L-Arginine + H+ -> Agmatine + CO2 in the periplasm. Arginine decarboxylase (EC 4.1.1.19), encoded by WP_091242208.1.
- 2 ATP + L-Glutamine + H2O + Bicarbonate -> 2 ADP + Carbamoyl phosphate + L-Glutamate + 2 H+ + Phosphate in the cytosol. Carbamoyl-phosphate synthase (glutamine-hydrolysing) (EC 6.3.5.5), encoded by WP_091240288.1 or WP_091240294.1 or (WP_091240288.1 and WP_091240294.1).

Genes: WP_091245776.1, WP_091243601.1, WP_091245769.1, WP_091243655.1, WP_091240108.1, WP_091244789.1, WP_091246150.1, WP_091242208.1, WP_091243610.1, WP_091243598.1, WP_091240288.1, WP_091240294.1, WP_091237974.1, WP_091237973.1, WP_091238072.1, WP_091240240.1, WP_091240704.1, WP_091243625.1, WP_091238796.1, WP_091241469.1, WP_091244308.1, WP_091242206.1, WP_091242394.1, WP_091239453.1

Subsystem: Arginine and proline metabolism